Pathway: Viral life cycle - HIV-1 - Edwardsiella tarda
KEGG pathway etd03250
Organism: Edwardsiella tarda (Prokaryotes > Bacteria > Enterobacteria > Edwardsiella)
Projected from a reference pathway through KEGG orthologs, so not all of it need apply to this organism.
Class: Genetic Information Processing > Information processing in viruses

Genes:
* ETAF_2940: Peptidyl-prolyl cis-trans isomerase ppiA precursor [K03767; EC 5.2.1.8]
